# RNA processing > organelle machinery > pre-RNA splicing > plastidial RNA splicing > splicing factor (WSL4)

Organism: Spirodela polyrhiza
Source: MapMan bin assignment (MapMan store resource 545)

Genes assigned to this bin (1):
- spipo21g0043500

Identifier: 16.6.1.1.15
Parent bin: RNA processing > organelle machinery > pre-RNA splicing > plastidial RNA splicing
